Isopentenyl diphosphate biosynthesis via DXP pathway in Helicobacter mehlei

Class: Isoprenoid biosynthesis. Proteins placed by automatic annotation (unreviewed entries).

Sub-pathway: isopentenyl diphosphate from 1-deoxy-D-xylulose 5-phosphate
Step 1 of 6: 1-deoxy-D-xylulose-5-phosphate reductoisomerase (EC 1.1.1.267). Genes: dxr (FNE76_00775, A0A553V3H9)
  2-C-methyl-D-erythritol 4-phosphate + NADP(+) = 1-deoxy-D-xylulose 5-phosphate + NADPH + H(+) [RHEA:13717]
Step 4 of 6: 2-C-methyl-D-erythritol 2,4-cyclodiphosphate synthase (EC 4.6.1.12). Genes: ispF (FNE76_03365, A0A553V002)
  4-CDP-2-C-methyl-D-erythritol 2-phosphate = 2-C-methyl-D-erythritol 2,4-cyclic diphosphate + CMP [RHEA:23864]
Step 5 of 6: (E)-4-hydroxy-3-methylbut-2-enyl-diphosphate synthase (flavodoxin) (EC 1.17.7.3). Genes: ispG (FNE76_04705, A0A553UUS6)
  (2E)-4-hydroxy-3-methylbut-2-enyl diphosphate + oxidized [flavodoxin] + H2O + 2 H(+) = 2-C-methyl-D-erythritol 2,4-cyclic diphosphate + reduced [flavodoxin] [RHEA:43604]
Step 6 of 6: 4-hydroxy-3-methylbut-2-enyl diphosphate reductase (EC 1.17.7.4). Genes: ispH (FNE76_04405, A0A553UWJ7)
  dimethylallyl diphosphate + 2 oxidized [2Fe-2S]-[ferredoxin] + H2O = (2E)-4-hydroxy-3-methylbut-2-enyl diphosphate + 2 reduced [2Fe-2S]-[ferredoxin] + 2 H(+) [RHEA:24825]
  isopentenyl diphosphate + 2 oxidized [2Fe-2S]-[ferredoxin] + H2O = (2E)-4-hydroxy-3-methylbut-2-enyl diphosphate + 2 reduced [2Fe-2S]-[ferredoxin] + 2 H(+) [RHEA:24488]
